L-cysteine biosynthesis in Lacrimispora xylanisolvens

Class: Amino-acid biosynthesis. Proteins placed by automatic annotation (unreviewed entries).

Sub-pathway: L-cysteine from L-serine
Step 1 of 2: serine O-acetyltransferase (EC 2.3.1.30). Genes: BXY41_115162 (A0A2S6HM46)
  L-serine + acetyl-CoA = O-acetyl-L-serine + CoA [RHEA:24560]
Step 2 of 2: cysteine synthase (EC 2.5.1.47). Genes: BXY41_107243 (A0A2S6HRR2), BXY41_104117 (A0A2S6HU46)
  O-acetyl-L-serine + hydrogen sulfide = L-cysteine + acetate [RHEA:14829]
